One subsystem of Gut microbiome atlas model msp_0292, a genome-scale metabolic model of unclassified Lachnospiraceae (metagenomic species pangenome msp_0292): 20 reactions.
The model file names no subsystems; reactions are grouped by the subsystem or pathway that their identifiers have in BiGG, VMH, KEGG or MetaCyc, so a group may be only a fragment of its pathway.

1. ATP:oxaloacetate carboxy-lyase (transphosphorylating), EC 4.1.1.49
   ATP + Oxaloacetate + H+ => ADP + CO2 + Phosphoenolpyruvate  (cytosol)

2. ATP:pyruvate O2-phosphotransferase, EC 2.7.1.40
   ADP + Phosphoenolpyruvate => ATP + Pyruvate  (cytosol)

3. pyruvate:thiamin diphosphate acetaldehydetransferase, EC 1.2.4.1, 2.2.1.6, 4.1.1.1
   Pyruvate + TPP + H+ => CO2 + 2-Hydroxyethyl-ThPP  (cytosol)

4. 2-(alpha-Hydroxyethyl)thiamine diphosphate:lipoamide, EC 1.2.4.1
   Lipoamide + 2-Hydroxyethyl-ThPP => TPP + S-Acetyldihydrolipoamide  (cytosol)

5. acetyl-CoA:enzyme N6-(dihydrolipoyl)lysine S-acetyltransferase, EC 2.3.1.12
   Acetyl-CoA + Dihydrolipoamide <=> CoA + S-Acetyldihydrolipoamide  (cytosol)

6. (S)-Lactate:NAD+ oxidoreductase, EC 1.1.1.27
   NADH + Pyruvate + H+ => NAD + L-Lactate  (cytosol)

7. pyruvate:ferredoxin 2-oxidoreductase (CoA-acetylating), EC 1.2.7.1
   CoA + Pyruvate + 2 Oxidizedferredoxin => CO2 + Acetyl-CoA + 2 H+ + 2 Reducedferredoxin  (cytosol)

8. 2-Phospho-D-glycerate hydro-lyase, EC 4.2.1.11
   2-Phospho-D-glycerate <=> H2O + Phosphoenolpyruvate  (cytosol)

9. Ethanol:NAD+ oxidoreductase, EC 1.1.1.1, 1.1.1.71
   NAD + Ethanol <=> NADH + H+ + Acetaldehyde  (cytosol)

10. Acetaldehyde:NAD+ oxidoreductase, EC 1.2.1.3, 1.2.1.5
   H2O + NAD + Acetaldehyde => NADH + Acetate + 2 H+  (cytosol)

11. alpha-D-Glucose 1-phosphate 1,6-phosphomutase, EC 5.4.2.2, 5.4.2.5
   Glucose-1-phosphate <=> D-glucose-6-phosphate  (cytosol)

12. alpha-D-Glucose 6-phosphate ketol-isomerase, EC 5.1.3.15, 5.3.1.9
   D-glucose-6-phosphate <=> beta-D-Glucose 6-phosphate  (cytosol)

13. beta-D-Glucose 6-phosphate ketol-isomerase, EC 5.3.1.9
   beta-D-Glucose 6-phosphate <=> D-fructose-6-phosphate  (cytosol)

14. D-Glyceraldehyde-3-phosphate ketol-isomerase, EC 5.3.1.1
   Glyceraldehyde3-phosphate <=> Glycerone-phosphate  (cytosol)

15. D-Glyceraldehyde-3-phosphate:NAD+ oxidoreductase(phosphorylating), EC 1.2.1.12, 1.2.1.13, 1.2.1.59
   NAD + Phosphate + Glyceraldehyde3-phosphate <=> NADH + 1,3-Bisphospho-D-glycerate  (cytosol)

16. ATP:3-phospho-D-glycerate 1-phosphotransferase, EC 2.7.2.3
   ADP + 1,3-Bisphospho-D-glycerate => ATP + H+ + 3-Phosphoglycerate  (cytosol)

17. 2-Phospho-D-glycerate 2,3-phosphomutase, EC 5.4.2.1, 5.4.2.4
   2-Phospho-D-glycerate <=> 3-Phosphoglycerate  (cytosol)

18. alpha-D-Glucose 1-epimerase, EC 5.1.3.3
   D-Glucose <=> beta-D-Glucose  (cytosol)

19. ATP:D-glucose 6-phosphotransferase, EC 2.7.1.1, 2.7.1.2
   ATP + beta-D-Glucose => ADP + beta-D-Glucose 6-phosphate  (cytosol)

20. Protein-N(pai)-phosphohistidine:sugar N(pai)-phosphotransferase, EC 2.7.1.69
   D-Glucose + H+ + Protein N-pros-phosphohistidine => D-glucose-6-phosphate + Protein histidine  (cytosol)

Subsystem: Glycolysis / Gluconeogenesis